Organism: Ostreococcus lucimarinus
Source: MapMan bin assignment (Mercator4 X4, Ensembl Plants 39)

Component (1):
Hda

Component (1):
- OSTLU_24137 (predicted protein)

MapMan bin: Chromatin organisation > histone modifications > histone deacetylation > HD1 histone deacetylase family > HDA9-PWR deacetylation complex
Identifier: 12.3.2.1.4
Parent bin: Chromatin organisation > histone modifications > histone deacetylation > HD1 histone deacetylase family
Child terms with annotated genes: Chromatin organisation > histone modifications > histone deacetylation > HD1 histone deacetylase family > HDA9-PWR deacetylation complex > HDA9 component (1); Chromatin organisation > histone modifications > histone deacetylation > HD1 histone deacetylase family > HDA9-PWR deacetylation complex > PWR component (1)
